One subsystem of EMBL GEMs Terribacillus halophilus T h1, a genome-scale metabolic model of Terribacillus halophilus T h1: 17 reactions and 17 genes.
The model file names no subsystems; reactions are grouped by the subsystem or pathway that their identifiers have in BiGG, VMH, KEGG or MetaCyc, so a group may be only a fragment of its pathway.

- Acetyl-CoA + H2O + 2,3,4,5-Tetrahydrodipicolinate -> Coenzyme A + N Acetyl L 2 amino 6 oxopimelate in the cytosol. Tetrahydrodipicolinate acetyltransferase (EC 2.3.1.-, 2.3.1.89), encoded by WP_077309883.1.
- L-Glutamate + N Acetyl L 2 amino 6 oxopimelate -> 2-Oxoglutarate + N6 Acetyl LL 2 6 diaminopimelate in the cytosol. Acetyl L L diaminopimelate aminotransferase, encoded by WP_077309897.1.
- H2O + N6 Acetyl LL 2 6 diaminopimelate <-> LL-2,6-Diaminoheptanedioate + Acetate in the cytosol. N6 acetyl LL 2 6 diaminoheptanedioate amidohydrolase, encoded by WP_077309881.1.
- 2-Oxoglutarate + L Ornithine -> L-Glutamate + L-Glutamate 5-semialdehyde in the cytosol. Ornithine transaminase (EC 2.6.1.13), encoded by WP_077304839.1.
- L-Glutamate + 3-(Imidazol-4-yl)-2-oxopropyl phosphate -> 2-Oxoglutarate + H+ + L-Histidinol phosphate in the cytosol. Histidinol phosphate transaminase (EC 2.6.1.9), encoded by WP_077308987.1 or WP_077309277.1.
- N2-Acetyl-L-ornithine + L-Glutamate <-> N-Acetyl-L-glutamate + L Ornithine in the cytosol. Ornithine transacetylase (EC 2.3.1.35), encoded by WP_077306865.1.
- Carbamoyl phosphate + L Ornithine <-> L-Citrulline + H+ + Phosphate in the cytosol. Ornithine carbamoyltransferase (EC 2.1.3.3), encoded by WP_077305255.1.
- D-Alanyl-D-alanine + H2O -> 2 D-Alanine in the extracellular space. D alanyl aminopeptidase (EC 3.4.13.22), encoded by WP_077306364.1.
- (R)-2,3-Dihydroxy-3-methylpentanoate -> H2O + R 2 Oxo 3 methylpentanoate in the cytosol. Dihydroxy acid dehydratase  2 3 dihydroxy 3 methylpentanoate, encoded by WP_077309935.1.
- H2O + L-Isoleucine + Nicotinamide adenine dinucleotide <-> H+ + Nicotinamide adenine dinucleotide - reduced + Ammonium + R 2 Oxo 3 methylpentanoate in the cytosol. Isoleucine dehydrogenase (EC 1.4.1.20, 1.4.1.9), encoded by WP_077308812.1.
- L-Glutamine + 5-[(5-phospho-1-deoxyribulos-1-ylamino)methylideneamino]-1-(5-phosphoribosyl)imidazole-4-carboxamide -> 5-Amino-1-(5-Phospho-D-ribosyl)imidazole-4-carboxamide + D-erythro-1-(Imidazol-4-yl)glycerol 3-phosphate + L-Glutamate + 2 H+ in the cytosol. Imidazole glycerol 3 phosphate synthase (EC 2.4.2.-, 4.1.3.-, 4.3.2.), encoded by WP_077309275.1.
- D-erythro-1-(Imidazol-4-yl)glycerol 3-phosphate + H+ -> H2O + 3-(Imidazol-4-yl)-2-oxopropyl phosphate in the cytosol. Imidazoleglycerol phosphate dehydratase (EC 4.2.1.19), encoded by WP_077309279.1.
- H+ + H2O + 1-(5-Phosphoribosyl)-AMP -> 1-(5-Phosphoribosyl)-5-[(5-phosphoribosylamino)methylideneamino]imidazole-4-carboxamide in the cytosol. Phosphoribosyl AMP cyclohydrolase (EC 3.5.4.19), encoded by WP_077309272.1.
- O-Succinyl-L-homoserine + Methanethiol -> H+ + L-Methionine + Succinate in the cytosol. O succinylhomoserine lyase  methanethiol (EC 4.2.99.9), encoded by WP_077310464.1.
- Hydrogen peroxide + L-Methionine -> H2O + L Methionine S oxide in the cytosol. L methionine S oxide reductase  H2O2, encoded by WP_077310601.1.
- Reduced thioredoxin + L Methionine S oxide -> H2O + L-Methionine + Oxidized thioredoxin in the cytosol. L methionine S oxide reductase  trdrd (EC 1.8.4.13, 1.8.4.14), encoded by WP_077310601.1.
- L-Cysteine + H2O -> H+ + Hydrogen sulfide + Ammonium + Pyruvate in the cytosol. Tryptophanase  L cysteine (EC 4.4.1.1, 4.4.1.28, 4.4.1.8), encoded by WP_077310379.1.

Genes: WP_077309881.1, WP_077309883.1, WP_077309897.1, WP_077306364.1, WP_077309935.1, WP_077308987.1, WP_077309277.1, WP_077309275.1, WP_077309279.1, WP_077308812.1, WP_077310601.1, WP_077305255.1, WP_077304839.1, WP_077306865.1, WP_077309272.1, WP_077310464.1, WP_077310379.1

Subsystem: Amino acids and related molecules